Urea cycle in Paraeggerthella hongkongensis RC2 2
Subsystem of AGORA2 Paraeggerthella hongkongensis RC2 2, a genome-scale metabolic model of Paraeggerthella hongkongensis RC2 2, version 2.01. It holds 5 reactions and 4 genes.
Reactions are grouped by the subsystem they have in other AGORA2 strains.

1. N-acetylglutamate synthase, EC 2.3.1.1
   Acetyl-CoA + L-glutamate => N-acetyl-L-glutamate(2-) + CoA + H+  (cytoplasm)
   Genes: C1879_RS10155

2. N-acetyl-g-glutamyl-phosphate reductase, EC 1.2.1.38
   2-acetamido-5-oxopentanoate + NADP+ + phosphate <=> N-acetyl-L-gamma-glutamyl phosphate(3-) + H+ + NADPH  (cytoplasm)
   Genes: C1879_RS10160

3. L-Glutamate 5-Semialdehyde Dehydratase (Spontaneous)
   L-Glutamate 5-semialdehyde => 1-Pyrroline-5-carboxylate + H2O + H+  (cytoplasm)

4. ornithine carbamoyltransferase, EC 2.1.3.3
   Carbamoyl phosphate + Ornithine <=> L-citrulline + H+ + phosphate  (cytoplasm)
   Genes: C1879_RS09725 or C1879_RS08605

5. Ornithine Decarboxylase, EC 4.1.1.17
   H+ + Ornithine => CO2 + Putrescine  (cytoplasm)

Genes: C1879_RS10155, C1879_RS10160, C1879_RS09725, C1879_RS08605